MapMan bin: Cell cycle organisation > germline development > embryogenesis
Species: Erigeron canadensis
Database: MapMan bin assignment (PLAZA 5.0)
Identifier: 13.7.4
Parent bin: Cell cycle organisation > germline development
Child terms with annotated genes: Cell cycle organisation > germline development > embryogenesis > regulatory factor (GEX1) (5); Cell cycle organisation > germline development > embryogenesis > regulatory factor (GEX3) (1); Cell cycle organisation > germline development > embryogenesis > regulatory factor (GCD1) (1); Cell cycle organisation > germline development > embryogenesis > E3 ubiquitin protein ligase (RHF) (4)

Cell cycle organisation > germline development > embryogenesis > regulatory factor (GEX1) (5):
ECA240G2483, ECA238G4239, ECA234G0526, ECA240G3548, ECA240G0593

Cell cycle organisation > germline development > embryogenesis > regulatory factor (GEX3) (1):
ECA238G3370

Cell cycle organisation > germline development > embryogenesis > regulatory factor (GCD1) (1):
ECA236G0081

Cell cycle organisation > germline development > embryogenesis > E3 ubiquitin protein ligase (RHF) (4):
ECA233G2374, ECA234G1087, ECA234G4071, ECA238G0312
